Organism: Erythrobacter sanguineus. Proteins placed by automatic annotation (unreviewed entries).

Sub-pathway: 7,8-dihydroneopterin triphosphate from GTP
Step 1 of 1: GTP cyclohydrolase I (EC 3.5.4.16). Genes: folE (SAMN02745193_00421, A0A1M7RUG2)
  GTP + H2O = 7,8-dihydroneopterin 3'-triphosphate + formate + H(+) [RHEA:17473]

Pathway: 7,8-dihydroneopterin triphosphate biosynthesis (cofactor biosynthesis) in Erythrobacter sanguineus.
